Coenzyme metabolism > iron-sulfur cluster assembly machinery > cytosolic CIA system > assembly phase > electron donor complex > component TAH18
Aegilops tauschii, MapMan bin assignment (PLAZA 5.0)

Identifier: 7.11.3.1.1.2
Parent bin: Coenzyme metabolism > iron-sulfur cluster assembly machinery > cytosolic CIA system > assembly phase > electron donor complex

Genes assigned to this bin (1):
- AET4Gv20320400
